Organism: Magnolia biondii
Source: MapMan bin assignment (PLAZA 5.0)

5'-nucleotidase (1):
MBI16_g28726_MAGBIO

Ureidoglycolate amidohydrolase (1):
MBI11_g34854_MAGBIO

Guanosine deaminase (3):
MBI19_g37076_MAGBIO, MBI19_g23446_MAGBIO, MBI19_g04835_MAGBIO

NSH1-NSH2 nucleoside hydrolase heterodimer (3):
MBI01_g46731_MAGBIO, MBI10_g25981_MAGBIO, MBI19_g13636_MAGBIO

Allantoinase (1):
MBI18_g16998_MAGBIO

Allantoate amidohydrolase (1):
MBI18_g00538_MAGBIO

Ureidoglycine aminohydrolase (1):
MBI04_g13858_MAGBIO

MapMan bin: Nucleotide metabolism > purines > catabolism
Identifier: 6.1.5
Parent bin: Nucleotide metabolism > purines
Child terms with annotated genes: Nucleotide metabolism > purines > catabolism > 5'-nucleotidase (1); Nucleotide metabolism > purines > catabolism > ureidoglycolate amidohydrolase (1); Nucleotide metabolism > purines > catabolism > guanosine deaminase (GSDA) (3); Nucleotide metabolism > purines > catabolism > NSH1-NSH2 nucleoside hydrolase heterodimer (3); Nucleotide metabolism > purines > catabolism > allantoinase (1); Nucleotide metabolism > purines > catabolism > allantoate amidohydrolase (AAH) (1); Nucleotide metabolism > purines > catabolism > ureidoglycine aminohydrolase (1)
